# Taurine and hypotaurine metabolism - Pseudomonas rhizophila
KEGG pathway prhz00430
Organism: Pseudomonas rhizophila (Prokaryotes > Bacteria > other Gammaproteobacteria > Pseudomonas)
Projected from a reference pathway through KEGG orthologs, so not all of it need apply to this organism.
Class: Metabolism > Metabolism of other amino acids

Reactions:
Acetyl-CoA <=> Acetyl phosphate. Acetyl-CoA + Orthophosphate <=> CoA + Acetyl phosphate (R00230, EC 2.3.1.8). Catalysed by phosphate acetyltransferase: CRX69_08550.
L-Glutamate => 2-Oxoglutarate. L-Glutamate + NAD+ + H2O <=> 2-Oxoglutarate + Ammonia + NADH + H+ (R00243, EC 1.4.1.2). Catalysed by glutamate dehydrogenase: CRX69_16355.
Taurine => 5-L-Glutamyl-taurine. (5-L-Glutamyl)-peptide + Taurine <=> Peptide + 5-L-Glutamyl-taurine (R01687, EC 2.3.2.2). Catalysed by gamma-glutamyltranspeptidase / glutathione hydrolase: CRX69_21410, ggt (CRX69_22620).
